Organism: Rattus norvegicus (translated from human by orthology)

Regulation collected from pathway and interaction resources:
A6J4J4 acts on [this gene product] [SPIKE; PMID 17525332]
A0A0G2JSI8 regulates transcription of [this gene product] [HTRIdb; PMID 20610535]
Binding partners, no direction known: A0A8I5ZPP3 [HINT, HuRI, IntAct; PMID 26871637, 33961781, 32296183]; A0A8I5ZRF4 [HuRI, IntAct; PMID 25416956, 31515488, 32296183]; A6KIA5 [HINT, HuRI, IntAct; PMID 33961781, 25416956, 32296183]; Lxn [HuRI, IntAct; PMID 25416956, 32296183]; Zfp496 [HINT, HuRI, IntAct; PMID 26871637, 25416956, 31515488, 32296183]; [this gene product] [HINT, IntAct; PMID 26871637, 36949045, 25416956]; Zkscan7 [HINT, HuRI, IntAct; PMID 26871637, 25416956, 31515488, 32296183]; Znf24 [HINT, HuRI, IntAct; PMID 31403225, 33961781, 31515488, 32296183]; Zscan21 [HINT, HuRI, IntAct; PMID 33961781, 32296183]

Target: Zkscan4
Identifier: D3ZCK0